# Predicted complex IP6K3-PROZ
Organism: Homo sapiens
Complex Portal accession: CPX-13653

Components:
- PROZ (Vitamin K-dependent protein Z, UniProt P22891)
- IP6K3 (Inositol hexakisphosphate kinase 3, UniProt Q96PC2)

hu.MAP: huMAP3_05281.1
Evidence: machine learning method evidence used in automatic assertion (ECO:0008004)